Purine salvage in Skermanella pratensis W17

Genome GCF_008843145.1 (Alphaproteobacteria); 2 of 5 orthologous groups present.

- XapA, Purine nucleoside phosphorylase (COG0005; EC 2.4.2.1): DPR14_RS01845 (WP_158043648.1, 275 aa)
  (1) a purine D-ribonucleoside + phosphate = a purine nucleobase + alpha-D-ribose 1-phosphate. (2) a purine 2'-deoxy-D-ribonucleoside + phosphate = a purine nucleobase + 2-deoxy-alpha-D-ribose 1-phosphate
- Apt, Adenine/guanine phosphoribosyltransferases (COG0503; EC 2.4.2.7): DPR14_RS00805 (WP_158043464.1, 161 aa), DPR14_RS19480 (WP_158046631.1, 171 aa)
  AMP + diphosphate = 5-phospho-alpha-D-ribose 1-diphosphate + adenine
Not found in this genome: DeoD (COG0813), HptA (COG0634), Hpt1 (COG2236)
